3,4-dihydroxybenzoate biosynthesis in Agrobacterium albertimagni AOL15

Class: Aromatic compound metabolism. Proteins placed by automatic annotation (unreviewed entries).

Sub-pathway: 3,4-dihydroxybenzoate from 3-dehydroquinate
Step 2 of 2: 3-dehydroshikimate dehydratase (EC 4.2.1.118). Genes: QWE_05743 (K2Q9I4)
  3-dehydroshikimate = 3,4-dihydroxybenzoate + H2O [RHEA:24848]
